preQ0 biosynthesis in Minicystis rosea
Subsystem of Minicystis-rosea (paromita98/RECONSTRUCTION-OF-GENOME-SCALE-METABOLIC-MODEL), a genome-scale metabolic model of Minicystis rosea. It holds 5 reactions.

- H2O + GTP => 2 H+ + Formate + 7,8-Dihydroneopterin 3'-triphosphate in the cytosol. GTP 7,8-8,9-dihydrolase (EC 3.5.4.16), no gene assigned.
- H2O + Formamidopyrimidine nucleoside triphosphate <=> H+ + Formate + 2,5-Diaminopyrimidine nucleoside triphosphate in the cytosol. formamidopyrimidine nucleoside triphosphate amidohydrolase (EC 3.5.4.16), no gene assigned.
- 2,5-Diaminopyrimidine nucleoside triphosphate <=> 2,5-Diamino-6-(5'-triphosphoryl-3',4'-trihydroxy-2'-oxopentyl)- amino-4-oxopyrimidine in the cytosol. 2,5-Diaminopyrimidine nucleoside triphosphate mutase (EC 3.5.4.16), no gene assigned.
- 2,5-Diamino-6-(5'-triphosphoryl-3',4'-trihydroxy-2'-oxopentyl)- amino-4-oxopyrimidine => H2O + 7,8-Dihydroneopterin 3'-triphosphate in the cytosol. 2-Amino-4-hydroxy-6-(erythro-1,2,3-trihydroxypropyl) dihydropteridine triphosphate hydrolase (EC 3.5.4.16), no gene assigned.
- H2O + GTP => H+ + Formamidopyrimidine nucleoside triphosphate in the cytosol. GTP 8,9-hydrolase (EC 3.5.4.16), no gene assigned.